MapMan bin: Chromatin organisation > nucleosome remodeling > SWI/SNF chromatin remodeling complexes > plant-specific components > component LFR
Species: Oryza sativa Japonica Group
Database: MapMan bin assignment (MapMan store resource 541)
Identifier: 12.4.1.3.1
Parent bin: Chromatin organisation > nucleosome remodeling > SWI/SNF chromatin remodeling complexes > plant-specific components

Genes assigned to this bin (1):
- LOC9271563 (armadillo repeat-containing protein LFR-like)
